One subsystem of Path2Models BMID000000141814, a genome-scale metabolic model of Trypanosoma brucei brucei (strain 927/4 GUTat10.1): 37 reactions and 51 genes.
The model assigns no subsystems; reactions are grouped by the KEGG pathway of their KEGG reaction, so a group may be only a fragment of its pathway. Arrows are two-way because the pipeline did not curate directions.

- succinate(2-) + Ubiquinone <=> Ubiquinol + fumarate(2-) in the intracellular. Succinate:ubiquinone oxidoreductase (EC 1.3.5.1), encoded by Tb927_8_6580.
- H2O + fumarate(2-) <=> (S)-malate in the intracellular. (S)-malate hydro-lyase (fumarate-forming) (EC 4.2.1.2), encoded by Tb11_02_2700 or Tb927_3_4500 or MetaCyc_TB11_02_2700_MONOMER or MetaCyc_TB927_3_4500_MONOMER.
- H(+) + NADH(2-) + oxaloacetate <=> NAD(+) + (S)-malate in the intracellular. (S)-malate:NAD+ oxidoreductase (EC 1.1.1.299, 1.1.1.37, 1.1.1.38), encoded by Tb10_61_0980 or Tb10_70_5110 or Tb10_70_5120 or Tb11_01_3040 or MetaCyc_TB11_01_3040_MONOMER or MetaCyc_TB10_70_5120_MONOMER or MetaCyc_TB10_70_5110_MONOMER or MetaCyc_TB10_61_0980_MONOMER.
- NAD(+) + (S)-malate <=> NADH(2-) + CO(2) + pyruvate in the intracellular. (S)-malate:NAD+ oxidoreductase (decarboxylating) (EC 1.1.1.38, 1.1.1.39, 1.1.1.40, 4.1.1.3), encoded by Tb11_02_3120 or Tb11_02_3130 or MetaCyc_TB11_02_3120_MONOMER or MetaCyc_TB11_02_3130_MONOMER.
- H(+) + H(+) + pyruvate + Thiamine diphosphate <=> CO(2) + 2-Hydroxyethyl-ThPP in the intracellular. pyruvate:thiamin diphosphate acetaldehydetransferase (decarboxylating) (EC 1.2.4.1, 2.2.1.6, 4.1.1.1), encoded by Tb10_389_0890 or Tb927_3_1790 or Tb10_6k15_3080 or Tb10_70_5380 or Tb11_01_8470 or Tb927_3_4390 or Tb927_4_5040 or Tb927_8_7380.
- H(+) + [Dihydrolipoyllysine-residue acetyltransferase] S-acetyldihydrolipoyllysine + Thiamine diphosphate <=> 2-Hydroxyethyl-ThPP + Enzyme N6-(lipoyl)lysine in the intracellular. R03270 (EC 1.2.4.1), encoded by Tb10_389_0890 or Tb927_3_1790 or Tb10_6k15_3080 or Tb10_70_5380 or Tb11_01_8470 or Tb927_3_4390 or Tb927_4_5040 or Tb927_8_7380.
- H(+) + NADH(2-) + Enzyme N6-(lipoyl)lysine <=> dihydrolipoylprotein + NAD(+) in the intracellular. enzyme N6-(dihydrolipoyl)lysine:NAD+ oxidoreductase (EC 1.8.1.4), encoded by Tb11_01_8470 or Tb927_3_4390 or Tb927_4_5040 or Tb927_8_7380 or Tb11_01_1740 or Tb11_01_3550 or Tb11_47_0004 or Tb10_70_2900 or Tb10_70_7550 or Tb927_5_4330 or Tb10_389_0890 or Tb10_6k15_3080 or Tb10_70_5380 or Tb927_3_1790.
- dihydrolipoylprotein + acetyl-CoA(4-) <=> CoA + [Dihydrolipoyllysine-residue acetyltransferase] S-acetyldihydrolipoyllysine in the intracellular. acetyl-CoA:enzyme N6-(dihydrolipoyl)lysine S-acetyltransferase (EC 2.3.1.12), encoded by Tb10_6k15_3080 or Tb10_70_5380 or Tb10_389_0890 or Tb11_01_8470 or Tb927_3_1790 or Tb927_3_4390 or Tb927_4_5040 or Tb927_8_7380.
- H2O + acetaldehyde + NAD(+) <=> 2 H(+) + NADH(2-) + acetate in the intracellular. Acetaldehyde:NAD+ oxidoreductase (EC 1.17.1.4, 1.2.1.18, 1.2.1.19, 1.2.1.21, 1.2.1.22, 1.2.1.24, 1.2.1.28, 1.2.1.3, 1.2.1.31, 1.2.1.32, 1.2.1.36, 1.2.1.39, 1.2.1.41, 1.2.1.46, 1.2.1.47, 1.2.1.48, 1.2.1.5, 1.2.1.69, 1.2.1.8, 1.5.1.12), encoded by Tb927_6_3050 or Tb927_6_4210 or MetaCyc_TB927_6_3050_MONOMER or MetaCyc_TB927_6_4210_MONOMER.
- H(+) + acetate + ATP <=> diphosphate(3-) + acetyl AMP in the intracellular. ATP:acetate adenylyltransferase (EC 6.2.1.1), encoded by Tb927_8_2520.
- H(+) + AMP + acetyl-CoA(4-) <=> CoA + acetyl AMP in the intracellular. acetyl adenylate:CoA acetyltransferase (EC 6.2.1.1), encoded by Tb927_8_2520.
- pyruvate + ATP + phosphate <=> H(+) + diphosphate(3-) + AMP + phosphoenolpyruvate in the intracellular. ATP:pyruvate,phosphate phosphotransferase (EC 2.7.9.1), encoded by Tb11_02_4150 or MetaCyc_TB11_02_4150_MONOMER.
- pyruvate + ATP <=> H(+) + ADP + phosphoenolpyruvate in the intracellular. ATP:pyruvate 2-O-phosphotransferase (EC 2.7.1.40), encoded by Tb10_61_2680 or Tb09_211_2560 or Tb11_01_7800 or Tb927_4_1720 or MetaCyc_TB10_61_2680_MONOMER.
- CO(2) + ADP + phosphoenolpyruvate <=> ATP + oxaloacetate in the intracellular. ATP:oxaloacetate carboxy-lyase (transphosphorylating;phosphoenolpyruvate-forming) (EC 4.1.1.49), encoded by Tb927_2_4210 or MetaCyc_TB927_2_4210_MONOMER.
- H(+) + oxaloacetate + phosphate <=> CO(2) + H2O + phosphoenolpyruvate in the intracellular. phosphate:oxaloacetate carboxy-lyase (adding phosphate;phosphoenolpyruvate-forming) (EC 4.1.1.31), encoded by Tb927_2_4210.
- H(+) + CO(2) + reduced ferredoxin + acetyl-CoA(4-) <=> CoA + oxidized ferredoxin + pyruvate in the intracellular. pyruvate:ferredoxin 2-oxidoreductase (CoA-acetylating) (EC 1.2.7.-, 1.2.7.1), encoded by Tb10_389_0890 or Tb10_6k15_3080 or Tb10_70_5380 or Tb11_01_8470 or Tb927_3_1790 or Tb927_3_4390 or Tb927_4_5040 or Tb927_8_7380.
- pyruvate + ribonucleoside triphosphate <=> ribonucleoside diphosphate + phosphoenolpyruvate in the intracellular. NTP:pyruvate O2-phosphotransferase (EC 2.7.1.40), encoded by Tb10_61_2680.
- H(+) + oxaloacetate + GTP <=> CO(2) + GDP(2-) + phosphoenolpyruvate in the intracellular. GTP:oxaloacetate carboxy-lyase (adding GTP;phosphoenolpyruvate-forming) (EC 4.1.1.32), encoded by Tb927_2_4210.
- H(+) + CO(2) + phosphoenolpyruvate + IDP <=> ITP(3-) + oxaloacetate in the intracellular. ITP:oxaloacetate carboxy-lyase (adding ITP; phosphoenolpyruvate-forming) (EC 4.1.1.32, 4.1.1.49), encoded by Tb927_2_4210.
- pyruvate + ATP + bicarbonate <=> H(+) + oxaloacetate + ADP + phosphate in the intracellular. Pyruvate:carbon-dioxide ligase (ADP-forming) (EC 6.4.1.1), no gene assigned.
- H(+) + oxaloacetate + NADPH <=> NADP(+) + (S)-malate in the intracellular. (S)-malate:NADP+ oxidoreductase (EC 1.1.1.299, 1.1.1.82), no gene assigned.
- CO(2) + pyruvate + NADPH <=> NADP(+) + (S)-malate in the intracellular. (S)-Malate:NADP+ oxidoreductase(oxaloacetate-decarboxylating) (EC 1.1.1.38, 1.1.1.39, 1.1.1.40, 4.1.1.3), no gene assigned.
- H2O + acetyl-CoA(4-) + glyoxylate <=> H(+) + CoA + (S)-malate in the intracellular. acetyl-CoA:glyoxylate C-acetyltransferase (thioester-hydrolysing, carboxymethyl-forming) (EC 2.3.3.9, 4.1.3.2), no gene assigned.
- H2O + NADP(+) + acetaldehyde <=> 2 H(+) + acetate + NADPH in the intracellular. Acetaldehyde:NADP+ oxidoreductase (EC 1.2.1.3, 1.2.1.4, 1.2.1.5), encoded by Tb927_6_3050 or Tb927_6_4210.
- H2O + acetyl phosphate(2-) <=> H(+) + acetate + phosphate in the intracellular. Acetyl phosphate phosphohydrolase (EC 3.6.1.7), encoded by Tb927_3_2030.
- CoA + acetate + ATP <=> acetyl-CoA(4-) + ADP + phosphate in the intracellular. Acetate:CoA ligase (ADP-forming) (EC 6.2.1.13), encoded by Tb927_8_2520.
- H(+) + malonyl-CoA(5-) + ADP + phosphate <=> acetyl-CoA(4-) + ATP + bicarbonate in the intracellular. Acetyl-CoA:carbon-dioxide ligase (ADP-forming) (EC 6.4.1.2), encoded by Tb927_8_7100.
- CoA + pyruvate <=> acetyl-CoA(4-) + formate in the intracellular. Acetyl-CoA:formate C-acetyltransferase (EC 1.97.1.4, 2.3.1.54), encoded by Tb10_389_0890 or Tb10_6k15_3080 or Tb10_70_5380 or Tb11_01_8470 or Tb927_3_1790 or Tb927_3_4390 or Tb927_4_5040 or Tb927_8_7380.
- H(+) + NADH(2-) + acetyl-CoA(4-) <=> CoA + acetaldehyde + NAD(+) in the intracellular. acetaldehyde:NAD+ oxidoreductase (CoA-acetylating) (EC 1.2.1.10), no gene assigned.
- H(+) + NADH(2-) + pyruvate <=> (S)-lactate + NAD(+) in the intracellular. (S)-Lactate:NAD+ oxidoreductase (EC 1.1.1.27), no gene assigned.
- H(+) + NADH(2-) + pyruvate <=> (R)-lactate + NAD(+) in the intracellular. (R)-Lactate:NAD+ oxidoreductase (EC 1.1.1.28), no gene assigned.
- H(+) + (R)-lactate + glutathione <=> (R)-S-lactoylglutathionate(1-) + H2O in the intracellular. (R)-S-Lactoylglutathione hydrolase (EC 3.1.2.6), encoded by Tb927_4_1350 or Tb927_6_1080 or MetaCyc_TB927_6_1080_MONOMER or MetaCyc_TB927_4_1350_MONOMER.
- methylglyoxal + glutathione <=> (R)-S-lactoylglutathionate(1-) in the intracellular. (R)-S-Lactoylglutathione methylglyoxal-lyase (isomerizing) (EC 4.4.1.5), no gene assigned.
- CoA + acetyl phosphate(2-) <=> acetyl-CoA(4-) + phosphate in the intracellular. acetyl-CoA:phosphate acetyltransferase (EC 2.3.1.8), no gene assigned.
- acetyl phosphate(2-) + ADP <=> acetate + ATP in the intracellular. ATP:acetate phosphotransferase (EC 2.7.2.1, 2.7.2.15), no gene assigned.
- H(+) + oxaloacetate <=> CO(2) + pyruvate in the intracellular. oxaloacetate carboxy-lyase (pyruvate-forming) (EC 1.1.1.38, 1.1.1.40, 4.1.1.-, 4.1.1.3), no gene assigned.
- H2O + pyruvate + ATP <=> 2 H(+) + AMP + phosphoenolpyruvate + phosphate in the intracellular. ATP:pyruvate,water phosphotransferase (EC 2.7.9.2), encoded by Tb10_61_2680.

Genes: Tb927_6_3050, Tb927_6_4210, MetaCyc_TB927_6_3050_MONOMER, MetaCyc_TB927_6_4210_MONOMER, Tb10_389_0890, Tb927_3_1790, Tb10_6k15_3080, Tb10_70_5380, Tb11_01_8470, Tb927_3_4390, Tb927_4_5040, Tb927_8_7380, Tb10_61_2680, Tb09_211_2560, Tb11_01_7800, Tb927_4_1720, MetaCyc_TB10_61_2680_MONOMER, Tb11_01_1740, Tb11_01_3550, Tb11_47_0004, Tb10_70_2900, Tb10_70_7550, Tb927_5_4330, Tb927_2_4210, MetaCyc_TB927_2_4210_MONOMER, Tb927_8_6580, Tb11_02_2700, Tb927_3_4500, MetaCyc_TB11_02_2700_MONOMER, MetaCyc_TB927_3_4500_MONOMER, Tb10_61_0980, Tb10_70_5110, Tb10_70_5120, Tb11_01_3040, MetaCyc_TB11_01_3040_MONOMER, MetaCyc_TB10_70_5120_MONOMER, MetaCyc_TB10_70_5110_MONOMER, MetaCyc_TB10_61_0980_MONOMER, Tb11_02_4150, MetaCyc_TB11_02_4150_MONOMER, Tb927_4_1350, Tb927_6_1080, MetaCyc_TB927_6_1080_MONOMER, MetaCyc_TB927_4_1350_MONOMER, Tb11_02_3120, Tb11_02_3130, MetaCyc_TB11_02_3120_MONOMER, MetaCyc_TB11_02_3130_MONOMER, Tb927_8_2520, Tb927_8_7100, Tb927_3_2030

Subsystem: Pyruvate metabolism